augustus_masked-scaffold03368-abinit-gene-0.1 targets (part 1 of 3)
Castanea mollissima, PlantRegMap

Genes with the motif in their promoter (4287):
augustus_masked-scaffold00022-abinit-gene-1.0, augustus_masked-scaffold00032-abinit-gene-2.0, augustus_masked-scaffold00032-abinit-gene-2.2, augustus_masked-scaffold00032-abinit-gene-2.3, augustus_masked-scaffold00039-abinit-gene-1.10, augustus_masked-scaffold00059-abinit-gene-1.7, augustus_masked-scaffold00070-abinit-gene-0.21, augustus_masked-scaffold00094-abinit-gene-1.3, augustus_masked-scaffold00111-abinit-gene-1.8, augustus_masked-scaffold00141-abinit-gene-1.5, augustus_masked-scaffold00167-abinit-gene-1.9, augustus_masked-scaffold00176-abinit-gene-0.6, augustus_masked-scaffold00214-abinit-gene-1.1, augustus_masked-scaffold00232-abinit-gene-0.8, augustus_masked-scaffold00278-abinit-gene-0.4, augustus_masked-scaffold00283-abinit-gene-1.3, augustus_masked-scaffold00326-abinit-gene-1.3, augustus_masked-scaffold00338-abinit-gene-0.7, augustus_masked-scaffold00360-abinit-gene-0.4, augustus_masked-scaffold00364-abinit-gene-1.1, augustus_masked-scaffold00410-abinit-gene-0.9, augustus_masked-scaffold00413-abinit-gene-0.7, augustus_masked-scaffold00416-abinit-gene-0.3, augustus_masked-scaffold00422-abinit-gene-0.13, augustus_masked-scaffold00438-abinit-gene-1.2,
augustus_masked-scaffold00445-abinit-gene-1.5, augustus_masked-scaffold00472-abinit-gene-0.0, augustus_masked-scaffold00483-abinit-gene-0.3, augustus_masked-scaffold00517-abinit-gene-0.6, augustus_masked-scaffold00563-abinit-gene-0.5, augustus_masked-scaffold00563-abinit-gene-1.4, augustus_masked-scaffold00587-abinit-gene-0.0, augustus_masked-scaffold00609-abinit-gene-0.3, augustus_masked-scaffold00629-abinit-gene-0.5, augustus_masked-scaffold00630-abinit-gene-0.3, augustus_masked-scaffold00682-abinit-gene-0.9, augustus_masked-scaffold00714-abinit-gene-0.10, augustus_masked-scaffold00762-abinit-gene-0.10, augustus_masked-scaffold00764-abinit-gene-0.7, augustus_masked-scaffold00770-abinit-gene-0.7, augustus_masked-scaffold00815-abinit-gene-0.0, augustus_masked-scaffold00823-abinit-gene-0.7, augustus_masked-scaffold00832-abinit-gene-0.16, augustus_masked-scaffold00838-abinit-gene-0.12, augustus_masked-scaffold00894-abinit-gene-0.4, augustus_masked-scaffold00897-abinit-gene-0.3, augustus_masked-scaffold00955-abinit-gene-0.2, augustus_masked-scaffold00971-abinit-gene-0.7, augustus_masked-scaffold00974-abinit-gene-0.11, augustus_masked-scaffold01008-abinit-gene-0.0,
augustus_masked-scaffold01033-abinit-gene-0.0, augustus_masked-scaffold01034-abinit-gene-0.1, augustus_masked-scaffold01035-abinit-gene-0.4, augustus_masked-scaffold01038-abinit-gene-0.4, augustus_masked-scaffold01043-abinit-gene-0.5, augustus_masked-scaffold01107-abinit-gene-0.8, augustus_masked-scaffold01113-abinit-gene-0.9, augustus_masked-scaffold01118-abinit-gene-0.3, augustus_masked-scaffold01213-abinit-gene-0.2, augustus_masked-scaffold01281-abinit-gene-0.1, augustus_masked-scaffold01299-abinit-gene-0.4, augustus_masked-scaffold01303-abinit-gene-0.2, augustus_masked-scaffold01342-abinit-gene-0.7, augustus_masked-scaffold01346-abinit-gene-0.4, augustus_masked-scaffold01355-abinit-gene-0.8, augustus_masked-scaffold01366-abinit-gene-0.9, augustus_masked-scaffold01415-abinit-gene-0.5, augustus_masked-scaffold01436-abinit-gene-0.10, augustus_masked-scaffold01454-abinit-gene-0.7, augustus_masked-scaffold01494-abinit-gene-0.0, augustus_masked-scaffold01496-abinit-gene-0.2, augustus_masked-scaffold01565-abinit-gene-0.8, augustus_masked-scaffold01625-abinit-gene-0.9, augustus_masked-scaffold01650-abinit-gene-0.4, augustus_masked-scaffold01672-abinit-gene-0.2,
augustus_masked-scaffold01713-abinit-gene-0.2, augustus_masked-scaffold01748-abinit-gene-0.1, augustus_masked-scaffold01801-abinit-gene-0.0, augustus_masked-scaffold01808-abinit-gene-0.8, augustus_masked-scaffold01823-abinit-gene-0.5, augustus_masked-scaffold01859-abinit-gene-0.5, augustus_masked-scaffold01872-abinit-gene-0.1, augustus_masked-scaffold01880-abinit-gene-0.5, augustus_masked-scaffold01922-abinit-gene-0.6, augustus_masked-scaffold01934-abinit-gene-0.3, augustus_masked-scaffold02118-abinit-gene-0.1, augustus_masked-scaffold02124-abinit-gene-0.4, augustus_masked-scaffold02128-abinit-gene-0.0, augustus_masked-scaffold02135-abinit-gene-0.2, augustus_masked-scaffold02183-abinit-gene-0.1, augustus_masked-scaffold02311-abinit-gene-0.10, augustus_masked-scaffold02330-abinit-gene-0.3, augustus_masked-scaffold02412-abinit-gene-0.7, augustus_masked-scaffold02463-abinit-gene-0.2, augustus_masked-scaffold02552-abinit-gene-0.0, augustus_masked-scaffold02562-abinit-gene-0.5, augustus_masked-scaffold02573-abinit-gene-0.3, augustus_masked-scaffold02587-abinit-gene-0.1, augustus_masked-scaffold02611-abinit-gene-0.5, augustus_masked-scaffold02630-abinit-gene-0.6,
augustus_masked-scaffold02633-abinit-gene-0.0, augustus_masked-scaffold02643-abinit-gene-0.1, augustus_masked-scaffold02664-abinit-gene-0.8, augustus_masked-scaffold02728-abinit-gene-0.7, augustus_masked-scaffold02741-abinit-gene-0.8, augustus_masked-scaffold02781-abinit-gene-0.0, augustus_masked-scaffold02792-abinit-gene-0.6, augustus_masked-scaffold02806-abinit-gene-0.5, augustus_masked-scaffold02834-abinit-gene-0.5, augustus_masked-scaffold02835-abinit-gene-0.7, augustus_masked-scaffold02853-abinit-gene-0.4, augustus_masked-scaffold02894-abinit-gene-0.6, augustus_masked-scaffold02916-abinit-gene-0.10, augustus_masked-scaffold02973-abinit-gene-0.5, augustus_masked-scaffold02994-abinit-gene-0.4, augustus_masked-scaffold03012-abinit-gene-0.3, augustus_masked-scaffold03013-abinit-gene-0.2, augustus_masked-scaffold03015-abinit-gene-0.6, augustus_masked-scaffold03049-abinit-gene-0.7, augustus_masked-scaffold03121-abinit-gene-0.0, augustus_masked-scaffold03121-abinit-gene-0.10, augustus_masked-scaffold03175-abinit-gene-0.1, augustus_masked-scaffold03181-abinit-gene-0.7, augustus_masked-scaffold03196-abinit-gene-0.1, augustus_masked-scaffold03229-abinit-gene-0.5,
augustus_masked-scaffold03336-abinit-gene-0.0, augustus_masked-scaffold03363-abinit-gene-0.4, augustus_masked-scaffold03365-abinit-gene-0.4, augustus_masked-scaffold03383-abinit-gene-0.3, augustus_masked-scaffold03419-abinit-gene-0.5, augustus_masked-scaffold03544-abinit-gene-0.6, augustus_masked-scaffold03588-abinit-gene-0.4, augustus_masked-scaffold03601-abinit-gene-0.6, augustus_masked-scaffold03687-abinit-gene-0.3, augustus_masked-scaffold03777-abinit-gene-0.0, augustus_masked-scaffold03991-abinit-gene-0.6, augustus_masked-scaffold04020-abinit-gene-0.4, augustus_masked-scaffold04241-abinit-gene-0.3, augustus_masked-scaffold04298-abinit-gene-0.4, augustus_masked-scaffold04397-abinit-gene-0.5, augustus_masked-scaffold04478-abinit-gene-0.2, augustus_masked-scaffold04499-abinit-gene-0.2, augustus_masked-scaffold04518-abinit-gene-0.2, augustus_masked-scaffold04543-abinit-gene-0.6, augustus_masked-scaffold04568-abinit-gene-0.0, augustus_masked-scaffold04602-abinit-gene-0.6, augustus_masked-scaffold04656-abinit-gene-0.5, augustus_masked-scaffold04752-abinit-gene-0.2, augustus_masked-scaffold04773-abinit-gene-0.2, augustus_masked-scaffold04790-abinit-gene-0.6,
augustus_masked-scaffold04905-abinit-gene-0.1, augustus_masked-scaffold04946-abinit-gene-0.5, augustus_masked-scaffold04948-abinit-gene-0.0, augustus_masked-scaffold04954-abinit-gene-0.2, augustus_masked-scaffold04983-abinit-gene-0.2, augustus_masked-scaffold05044-abinit-gene-0.1, augustus_masked-scaffold05119-abinit-gene-0.4, augustus_masked-scaffold05178-abinit-gene-0.0, augustus_masked-scaffold05211-abinit-gene-0.5, augustus_masked-scaffold05213-abinit-gene-0.6, augustus_masked-scaffold05235-abinit-gene-0.1, augustus_masked-scaffold05238-abinit-gene-0.0, augustus_masked-scaffold05241-abinit-gene-0.6, augustus_masked-scaffold05263-abinit-gene-0.5, augustus_masked-scaffold05275-abinit-gene-0.1, augustus_masked-scaffold05415-abinit-gene-0.3, augustus_masked-scaffold05456-abinit-gene-0.0, augustus_masked-scaffold05476-abinit-gene-0.4, augustus_masked-scaffold05616-abinit-gene-0.0, augustus_masked-scaffold05655-abinit-gene-0.5, augustus_masked-scaffold05671-abinit-gene-0.1, augustus_masked-scaffold05690-abinit-gene-0.1, augustus_masked-scaffold05711-abinit-gene-0.5, augustus_masked-scaffold05735-abinit-gene-0.1, augustus_masked-scaffold05852-abinit-gene-0.0,
augustus_masked-scaffold05885-abinit-gene-0.1, augustus_masked-scaffold05899-abinit-gene-0.3, augustus_masked-scaffold05946-abinit-gene-0.0, augustus_masked-scaffold05949-abinit-gene-0.0, augustus_masked-scaffold06095-abinit-gene-0.0, augustus_masked-scaffold06099-abinit-gene-0.4, augustus_masked-scaffold06202-abinit-gene-0.3, augustus_masked-scaffold06236-abinit-gene-0.2, augustus_masked-scaffold06237-abinit-gene-0.1, augustus_masked-scaffold06241-abinit-gene-0.3, augustus_masked-scaffold06338-abinit-gene-0.2, augustus_masked-scaffold06371-abinit-gene-0.5, augustus_masked-scaffold06372-abinit-gene-0.0, augustus_masked-scaffold06383-abinit-gene-0.0, augustus_masked-scaffold06396-abinit-gene-0.2, augustus_masked-scaffold06421-abinit-gene-0.2, augustus_masked-scaffold06470-abinit-gene-0.2, augustus_masked-scaffold06478-abinit-gene-0.1, augustus_masked-scaffold06541-abinit-gene-0.0, augustus_masked-scaffold06608-abinit-gene-0.1, augustus_masked-scaffold06642-abinit-gene-0.3, augustus_masked-scaffold06785-abinit-gene-0.3, augustus_masked-scaffold06872-abinit-gene-0.1, augustus_masked-scaffold06933-abinit-gene-0.0, augustus_masked-scaffold06962-abinit-gene-0.0,
augustus_masked-scaffold06991-abinit-gene-0.4, augustus_masked-scaffold07177-abinit-gene-0.1, augustus_masked-scaffold07192-abinit-gene-0.3, augustus_masked-scaffold07285-abinit-gene-0.0, augustus_masked-scaffold07309-abinit-gene-0.0, augustus_masked-scaffold07411-abinit-gene-0.3, augustus_masked-scaffold07510-abinit-gene-0.0, augustus_masked-scaffold07666-abinit-gene-0.3, augustus_masked-scaffold07698-abinit-gene-0.0, augustus_masked-scaffold07702-abinit-gene-0.4, augustus_masked-scaffold07852-abinit-gene-0.2, augustus_masked-scaffold07929-abinit-gene-0.0, augustus_masked-scaffold07950-abinit-gene-0.1, augustus_masked-scaffold07974-abinit-gene-0.0, augustus_masked-scaffold07988-abinit-gene-0.1, augustus_masked-scaffold07992-abinit-gene-0.7, augustus_masked-scaffold08159-abinit-gene-0.3, augustus_masked-scaffold08231-abinit-gene-0.4, augustus_masked-scaffold08414-abinit-gene-0.1, augustus_masked-scaffold08435-abinit-gene-0.4, augustus_masked-scaffold08538-abinit-gene-0.2, augustus_masked-scaffold08551-abinit-gene-0.0, augustus_masked-scaffold08639-abinit-gene-0.3, augustus_masked-scaffold08721-abinit-gene-0.0, augustus_masked-scaffold09093-abinit-gene-0.0,
augustus_masked-scaffold09151-abinit-gene-0.4, augustus_masked-scaffold09155-abinit-gene-0.1, augustus_masked-scaffold09184-abinit-gene-0.3, augustus_masked-scaffold09190-abinit-gene-0.2, augustus_masked-scaffold09270-abinit-gene-0.1, augustus_masked-scaffold09393-abinit-gene-0.2, augustus_masked-scaffold09417-abinit-gene-0.0, augustus_masked-scaffold09448-abinit-gene-0.2, augustus_masked-scaffold09459-abinit-gene-0.0, augustus_masked-scaffold09506-abinit-gene-0.1, augustus_masked-scaffold09566-abinit-gene-0.1, augustus_masked-scaffold09596-abinit-gene-0.3, augustus_masked-scaffold09785-abinit-gene-0.2, augustus_masked-scaffold09815-abinit-gene-0.2, augustus_masked-scaffold09832-abinit-gene-0.1, augustus_masked-scaffold09978-abinit-gene-0.2, augustus_masked-scaffold09988-abinit-gene-0.0, augustus_masked-scaffold10567-abinit-gene-0.1, augustus_masked-scaffold10583-abinit-gene-0.1, augustus_masked-scaffold10867-abinit-gene-0.1, augustus_masked-scaffold11319-abinit-gene-0.0, augustus_masked-scaffold11343-abinit-gene-0.1, augustus_masked-scaffold11509-abinit-gene-0.1, augustus_masked-scaffold11862-abinit-gene-0.1, augustus_masked-scaffold11912-abinit-gene-0.0,
augustus_masked-scaffold12062-abinit-gene-0.3, augustus_masked-scaffold12189-abinit-gene-0.0, augustus_masked-scaffold12347-abinit-gene-0.3, augustus_masked-scaffold12357-abinit-gene-0.0, augustus_masked-scaffold12391-abinit-gene-0.0, augustus_masked-scaffold12391-abinit-gene-0.1, augustus_masked-scaffold12502-abinit-gene-0.1, augustus_masked-scaffold12617-abinit-gene-0.1, augustus_masked-scaffold12998-abinit-gene-0.3, augustus_masked-scaffold13275-abinit-gene-0.0, augustus_masked-scaffold13486-abinit-gene-0.1, augustus_masked-scaffold13572-abinit-gene-0.2, augustus_masked-scaffold13811-abinit-gene-0.0, augustus_masked-scaffold13871-abinit-gene-0.1, augustus_masked-scaffold13889-abinit-gene-0.2, augustus_masked-scaffold14323-abinit-gene-0.0, augustus_masked-scaffold14507-abinit-gene-0.0, augustus_masked-scaffold14678-abinit-gene-0.0, augustus_masked-scaffold14943-abinit-gene-0.0, augustus_masked-scaffold14957-abinit-gene-0.2, augustus_masked-scaffold15004-abinit-gene-0.1, augustus_masked-scaffold15047-abinit-gene-0.1, augustus_masked-scaffold15656-abinit-gene-0.0, augustus_masked-scaffold15715-abinit-gene-0.0, augustus_masked-scaffold15757-abinit-gene-0.1,
augustus_masked-scaffold16070-abinit-gene-0.0, augustus_masked-scaffold16217-abinit-gene-0.3, augustus_masked-scaffold16418-abinit-gene-0.1, augustus_masked-scaffold16456-abinit-gene-0.0, augustus_masked-scaffold16667-abinit-gene-0.0, augustus_masked-scaffold16734-abinit-gene-0.0, augustus_masked-scaffold16768-abinit-gene-0.1, augustus_masked-scaffold16812-abinit-gene-0.0, augustus_masked-scaffold16820-abinit-gene-0.0, augustus_masked-scaffold16871-abinit-gene-0.0, augustus_masked-scaffold17073-abinit-gene-0.1, augustus_masked-scaffold17875-abinit-gene-0.3, augustus_masked-scaffold17891-abinit-gene-0.2, augustus_masked-scaffold18080-abinit-gene-0.1, augustus_masked-scaffold18289-abinit-gene-0.0, augustus_masked-scaffold18378-abinit-gene-0.1, augustus_masked-scaffold18584-abinit-gene-0.1, augustus_masked-scaffold18797-abinit-gene-0.0, augustus_masked-scaffold19038-abinit-gene-0.0, augustus_masked-scaffold19198-abinit-gene-0.0, augustus_masked-scaffold19234-abinit-gene-0.1, augustus_masked-scaffold19489-abinit-gene-0.0, augustus_masked-scaffold20071-abinit-gene-0.1, augustus_masked-scaffold20420-abinit-gene-0.0, augustus_masked-scaffold20447-abinit-gene-0.0,
augustus_masked-scaffold20675-abinit-gene-0.0, augustus_masked-scaffold20703-abinit-gene-0.0, augustus_masked-scaffold21013-abinit-gene-0.0, augustus_masked-scaffold21090-abinit-gene-0.1, augustus_masked-scaffold21270-abinit-gene-0.2, augustus_masked-scaffold21504-abinit-gene-0.0, augustus_masked-scaffold21727-abinit-gene-0.0, augustus_masked-scaffold22480-abinit-gene-0.0, augustus_masked-scaffold22926-abinit-gene-0.1, augustus_masked-scaffold23018-abinit-gene-0.0, augustus_masked-scaffold23202-abinit-gene-0.0, augustus_masked-scaffold26388-abinit-gene-0.0, augustus_masked-scaffold26851-abinit-gene-0.0, augustus_masked-scaffold27352-abinit-gene-0.0, augustus_masked-scaffold32043-abinit-gene-0.0, augustus_masked-scaffold32745-abinit-gene-0.0, augustus_masked-scaffold33565-abinit-gene-0.0, augustus_masked-scaffold33676-abinit-gene-0.0, augustus_masked-scaffold33831-abinit-gene-0.1, augustus_masked-scaffold34284-abinit-gene-0.0, augustus_masked-scaffold34783-abinit-gene-0.0, augustus_masked-scaffold34877-abinit-gene-0.0, augustus_masked-scaffold36235-abinit-gene-0.0, augustus_masked-scaffold39092-abinit-gene-0.1, augustus_masked-scaffold39595-abinit-gene-0.0,
augustus_masked-scaffold40359-abinit-gene-0.0, g10004, g10018, g10023, g10030, g10124, g10175, g10213, g10266, g10294, g10323, g10336, g10337, g1058, g10618, g10651, g10718, g10723, g10744, g10824, g10841, g10868, g1088, g10889, g10976,
g10977, g110, g11098, g11127, g11152, g11157, g11180, g11192, g11203, g11250, g11265, g11280, g1129, g11351, g1140, g11409, g11421, g11478, g11511, g11559, g11562, g11591, g11598, g11621, g1163,
g11635, g1167, g11685, g11710, g11721, g11765, g11776, g11787, g11794, g11804, g11811, g11844, g11845, g11853, g11890, g11934, g11944, g11960, g11964, g11977, g11988, g11989, g12073, g12087, g12094,
g12103, g12105, g12138, g12146, g12149, g12162, g12188, g1221, g12210, g12213, g12268, g12319, g12320, g12321, g1235, g12366, g12367, g12408, g12437, g12453, g12455, g12477, g12523, g12540, g12551,
g12587, g12596, g12675, g1268, g12681, g12716, g12727, g12750, g1279, g12809, g12817, g12845, g12901, g12917, g12944, g12967, g12977, g13045, g13049, g13086, g13114, g13119, g13161, g13162, g13168,
g13175, g13206, g1321, g1324, g13257, g13313, g13325, g13335, g13383, g13394, g13397, g13413, g13416, g13419, g13537, g1356, g13578, g13600, g13602, g13618, g13619, g13646, g13652, g13657, g13668,
g13672, g13683, g13702, g13742, g13788, g13793, g13794, g13827, g13838, g13850, g13870, g13913, g13953, g13955, g13958, g13981, g14034, g14049, g14068, g14115, g14131, g14149, g14152, g1417, g14203,
g14219, g14220, g14225, g14267, g143, g1430, g14305, g14327, g14340, g14402, g1447, g14528, g14556, g14564, g14611, g14640, g14657, g1467, g14697, g14712, g14724, g14773, g14782, g14789, g1483,
g14853, g1489, g14895, g14945, g14965, g14967, g14976, g14984, g14988, g1499, g15044, g15054, g15073, g15088, g15094, g151, g15126, g15138, g15145, g15150, g15238, g15246, g15266, g15278, g15283,
g15285, g15329, g1533, g1534, g15391, g15450, g15475, g1548, g15480, g15489, g15505, g15539, g15556, g15564, g15589, g15643, g15659, g15674, g15696, g15706, g15707, g15740, g15762, g15769, g15837,
g15853, g15867, g15890, g15899, g15979, g15983, g16028, g16082, g16105, g16109, g16111, g16118, g1612, g16126, g16153, g16176, g16208, g1621, g16210, g16247, g16264, g16266, g16349, g16355, g16424,
g16437, g16466, g16489, g16490, g16500, g16511, g16512, g16532, g16551, g1657, g16575, g16583, g16592, g16689, g16698, g16716, g16748, g16776, g16806, g16815, g16820, g16821, g16824, g16848, g16857,
g16871, g16877, g16894, g16912, g16919, g16947, g16958, g16998, g17046, g17048, g17080, g17089, g17093, g17105, g17126, g1715, g17155, g17198, g17202, g17208, g17220, g17274, g17275, g17284, g17287,
g17293, g17294, g1730, g17301, g17329, g1735, g1736, g17378, g17383, g1739, g17392, g17400, g17437, g17469, g17482, g17510, g17516, g17531, g17540, g17558, g17562, g17599, g17636, g17647, g17735,
g17745, g17750, g17831, g17837, g17878, g17939, g18041, g18043, g18047, g1806, g18065, g18116, g18122, g18125, g18143, g18279, g18308, g18367, g18381, g18444, g18450, g18453, g18460, g18504, g18590,
g18660, g18701, g18703, g18750, g18773, g18804, g18904, g18916, g18936, g18958, g18971, g18972, g19012, g19014, g19027, g19047, g19048, g19068, g19078, g19084, g19195, g19197, g19198, g19199, g19207,
g19218, g19262, g19283, g19285, g19289, g19315, g19339, g19342, g19383, g19404, g19406, g19458, g19514, g19595, g19597, g19609, g19637, g19671, g19672, g19676, g19733, g19777, g1980, g19808, g19822,
g19890, g19891, g1991, g19929, g19946, g19956, g20, g20025, g20031, g20057, g20070, g2011, g20119, g20135, g20141, g20184, g20198, g20219, g20232, g2027, g20297, g20300, g2032, g20326, g20413,
g20418, g2049, g20493, g20523, g20552, g20564, g20576, g20583, g20618, g20634, g20658, g20685, g20746, g20754, g20764, g20778, g20782, g20830, g20831, g2085, g20862, g2088, g20907, g20909, g20911,
g20924, g20941, g20959, g21006, g21033, g21045, g21062, g21066, g21099, g21139, g21143, g21146, g21148, g21163, g21183, g21217, g21253, g2128, g21284, g21341, g21344, g2137, g21370, g21380, g21382,
g21385, g21388, g21396, g21399, g21404, g21414, g21417, g21445, g21468, g21490, g21496, g21508, g21509, g21521, g2155, g21556, g21562, g2159, g21606, g21630, g21661, g21676, g21682, g21687, g21689,
g2176, g21791, g21842, g21879, g21890, g21900, g21948, g21952, g21969, g21971, g21985, g21989, g21990, g22019, g22058, g22065, g22100, g2212, g22141, g22157, g22182, g22193, g22232, g22269, g22297,
g22303, g22332, g22333, g22351, g22358, g22388, g22396, g22414, g22451, g22460, g22461, g22472, g22487, g22517, g22522, g22531, g22548, g2261, g22642, g22644, g22649, g22666, g22739, g22780, g22823,
g22824, g22828, g22853, g22909, g2291, g22910, g22920, g22925, g22942, g22952, g22959, g22960, g23011, g23095, g23161, g23201, g23270, g23289, g23311, g23486, g23497, g23517, g23524, g23539, g23544,
g23550, g23557, g23571, g23575, g23585, g23619, g23656, g23660, g23707, g23708, g23725, g23757, g23761, g23768, g23770, g2378, g2379, g23792, g23794, g23800, g23821, g23839, g23853, g23858, g24057,
g2406, g24099, g24130, g24131, g24155, g24178, g24220, g24243, g24246, g24250, g24328, g24337, g24363, g24383, g24384, g24393, g2440, g24406, g24427, g24432, g24433, g24447, g24448, g24467, g24476,
g24481, g24596, g24610, g24698, g24701, g24711, g24714, g24715, g24724, g24734, g24735, g24737, g24738, g24749, g24754, g24765, g24775, g24871, g24904, g24939, g2494, g24946, g24977, g24979, g24984,
g25014, g2503, g25040, g25041, g25094, g25095, g25131, g25132, g25143, g25153, g25183, g25211, g25270, g25289, g25318, g25352, g25430, g25431, g25478, g25483, g25484, g25542, g25544, g25545, g25561,
g25567, g25579, g25580, g25583, g25590, g25591, g25593, g2560, g25623, g25645, g25650, g25660, g25661, g25662, g25710, g25712, g25723, g25745, g25749, g25760, g25776, g25837, g25861, g25900, g25935,
g25973, g260, g26016, g26022, g26085, g26101, g26115, g26140, g26143, g26154, g26162, g26201, g26217, g26293, g26304, g26346, g26359, g26371, g26382, g2641, g26470, g26496, g26547, g26559, g26562,
g26660, g26663, g26707, g26743, g26744, g26762, g26769, g26808, g26877, g26939, g27006, g27039, g2705, g27060, g27073, g27106, g27119, g27120, g27133, g27148, g27217, g27232, g27251, g27270, g27272,
g27273, g27279, g27342, g27344, g27349, g2738, g27422, g27497, g27503, g27555, g27606, g27607, g27618, g27695, g27697, g2770, g27710, g2772, g2773, g2775, g27800, g27816, g27826, g27832, g2788,
g27924, g27930, g27932, g27956, g27958, g27983, g27984, g2800, g28046, g28063, g28104, g28126, g28139, g28141, g2816, g28162, g28173, g28180, g28189, g28199, g28209, g28249, g28254, g28279, g28296,
g28299, g28343, g28357, g28359, g2836, g2839, g28438, g28446, g28481, g28498, g28519, g28531, g28538, g28558, g28571, g28574, g28577, g28637, g28648, g28649, g28656, g28657, g28658, g28710, g28732,
g28759, g28763, g28808, g28811, g28831, g28832, g28888, g28895, g2891, g28942, g28982, g28987, g29012, g29092, g29146, g29161, g2917, g29213, g29237, g29265, g29279, g2929, g29309, g29336, g29340,
g29355, g29363, g29399, g29428, g29460, g29470, g29510, g29521, g29543, g29551, g29601, g29675, g29677, g29700, g29730, g2974, g29760, g29777, g29820, g29844, g29881, g29889, g2989, g2992, g29948,
g29990, g29995, g30006, g30056, g30057, g30068, g30083, g30101, g30126, g30140, g30146, g30168, g30171, g30181, g30223, g30233, g30239, g30260, g30299, g30350, g30375, g30385, g30391, g30404, g30409,
g30488, g3052, g30531, g30616, g30686, g30695, g30699, g30713, g30823, g30838, g30851, g30859, g30861, g30870, g30887, g30964, g30993, g31015, g31058, g31085, g31150, g31152, g31179, g31216, g31224,
g31256, g31283, g31288, g31294, g31299, g313, g31368, g3137, g31428, g31458, g31465, g31506, g31534, g31544, g31546, g31557, g31562, g31582, g31627, g31629, g31634, g31673, g31706, g31717, g31735,
g31765, g31774, g3185, g3186, g31899, g31940, g31967, g31996, g32000, g32008, g32022, g32027, g32030, g32117, g32136, g32137, g32178, g32303, g32334, g3240, g32432, g32451, g32480, g32494, g32558,
g32559, g32567, g32589, g32601, g32607, g32639, g32656, g32688, g32692, g32697, g32718, g32719, g32724, g32793, g32797, g32800, g3283, g32847, g32870, g32895, g32961, g32973, g32974, g33021, g33045,
g33066, g33097, g33159, g33218, g33260, g33342, g33350, g3340, g33434, g33437, g33438, g33443, g33457, g33473, g33483, g33485, g33487, g33539, g33633, g33655, g33686, g33687, g33695, g33698, g33719,
g33759, g33763, g33773, g33775, g33778, g33779, g33825, g33829, g3383, g33852, g33860, g33864, g33918, g33933, g33949, g33965, g33971, g33973, g33991, g34035, g34070, g3409, g34101, g34128, g34130,
g34134, g34146, g34183, g34184, g34195, g34290, g34307, g34317, g34320, g34322, g34335, g3438, g34419, g34421, g34473, g34474, g34515, g34531, g34545, g34550, g34567, g34614, g34638, g34700, g34706,
g3478, g3482, g34844, g34858, g34859, g34876, g34891, g34894, g34896, g3492, g34939, g34947, g3495, g34953, g35014, g35044, g35063, g35069, g35070, g35106, g35121, g35159, g35188, g3522, g35232,
g35251, g35252, g35287, g353, g35311, g35342, g35362, g35372, g354, g35439, g35445, g35457, g35458, g35467, g35468, g35515, g35520, g35538, g35540, g35558, g35567, g35580, g35583, g35584, g35599,
g35619, g35622, g35643, g35686, g35737, g35788, g35798, g35832, g35837, g35903, g35913, g35917, g35935, g35941, g35963, g35970, g35993, g35994, g36058, g36086, g36088, g36102, g36110, g36126, g36148,
g36156, g36161, g36172, g36177, g36191, g36192, g36247, g36272, g36284, g36303, g36306, g36318, g36334, g36349, g3635, g36354, g36373, g36393, g36449, g36500, g36541, g36553, g36567, g36574, g36606,
g3661, g36622, g36641, g36645, g36718, g36747, g36755, g36797, g36806, g36833, g36835, g36842, g36858, g36880, g36970, g36996, g37015, g37056, g37059, g37063, g37064, g37098, g37143, g37206, g37232
